# Phosphonate and phosphinate metabolism - Petromyzon marinus (sea lamprey)
KEGG pathway pmrn00440
Organism: Petromyzon marinus (sea lamprey) (Eukaryotes > Animals > other Vertebrates > Jawless fishes)
Genes are placed on KEGG's reference pathway by orthology. The organism may not use every step.
Class: Metabolism > Metabolism of other amino acids

Natural products containing carbon-phosphorous bonds, so-called C-P compounds, are derivatives of phosphonate and phosphinate with substitution of alkyl group for hydrogen of phosphorus-hydrogen bonds. C-P compounds have been found in many organisms, but only protists and bacteria, mostly Actinobacteria, have biosynthetic capacity. A common reaction in the biosynthetic pathway is C-P bond forming reaction from phosphoenolpyruvate (PEP) to phosphonopyruvate (PnPy) catalyzed by PEP phosphomutase. 2-Aminoethylphosphonate (AEP) is the most abundant C-P compound in the natural world. AEP derivatives include phosphonoprotein, phosphonoglycan, and phosphonolipid. Other known C-P compounds are bioactive substances used in medicine (antibiotics) and agriculture (herbicide) such as fosfomycin, FR-33289, rhizocticin, and bialaphos.

## Reactions
- 2-Aminoethylphosphonate => CMP-2-aminoethylphosphonate. CTP + 2-Aminoethylphosphonate <=> Diphosphate + CMP-2-aminoethylphosphonate (R04247, EC 2.7.7.14). Catalysed by ethanolamine-phosphate cytidylyltransferase: PCYT2 (116937749).
- CMP-2-aminoethylphosphonate => Diacylglyceryl-2-aminoethylphosphonate. CMP-2-aminoethylphosphonate + 1,2-Diacyl-sn-glycerol <=> CMP + Diacylglyceryl-2-aminoethylphosphonate (R04920, EC 2.7.8.1). Catalysed by ethanolaminephosphotransferase: SELENOI (116957618); choline/ethanolamine phosphotransferase: 116956389.
- N-Trimethyl-2-aminoethylphosphonate => CMP-N-trimethyl-2-aminoethylphosphonate. CTP + N-Trimethyl-2-aminoethylphosphonate <=> Diphosphate + CMP-N-trimethyl-2-aminoethylphosphonate (R02590, EC 2.7.7.15). Catalysed by choline-phosphate cytidylyltransferase: 116956749.
- CMP-N-trimethyl-2-aminoethylphosphonate => Diacylglyceryl-N-trimethyl-2-aminoethylphosphonate. CMP-N-trimethyl-2-aminoethylphosphonate + 1,2-Diacyl-sn-glycerol <=> CMP + Diacylglyceryl-N-trimethyl-2-aminoethylphosphonate (R04922, EC 2.7.8.2). Catalysed by diacylglycerol cholinephosphotransferase: 116958677; choline/ethanolamine phosphotransferase: 116956389.
